A KEGG organism pathway
Organism: Pseudomonas kielensis (Prokaryotes > Bacteria > other Gammaproteobacteria > Pseudomonas)
Genes are placed on KEGG's reference pathway by orthology. The organism may not use every step.

## Reaction sequence 1
Step 1: Acetyl-[acyl-carrier protein] + Malonyl-[acyl-carrier protein] => Acetoacetyl-[acp]. Acetyl-[acyl-carrier protein] + Malonyl-[acyl-carrier protein] <=> Acetoacetyl-[acp] + CO2 + Acyl-carrier protein (R04355, EC 2.3.1.179, 2.3.1.41). Catalysed by 3-oxoacyl-[acyl-carrier-protein] synthase I: fabB (Q1W70_02500), Q1W70_08175; 3-oxoacyl-[acyl-carrier-protein] synthase II: fabF (Q1W70_02185), Q1W70_08190, fabF (Q1W70_19600).
Step 2: Acetoacetyl-[acp] <=> (3R)-3-Hydroxybutanoyl-[acyl-carrier protein]. (3R)-3-Hydroxybutanoyl-[acyl-carrier protein] + NADP+ <=> Acetoacetyl-[acp] + NADPH + H+ (R04533, EC 1.1.1.100). Catalysed by 3-oxoacyl-[acyl-carrier protein] reductase: Q1W70_00095, fabG (Q1W70_02195), Q1W70_06980, fabG (Q1W70_08185), Q1W70_16010, Q1W70_18980, Q1W70_21045, Q1W70_25840.
Step 3: (3R)-3-Hydroxybutanoyl-[acyl-carrier protein] <=> But-2-enoyl-[acyl-carrier protein]. (3R)-3-Hydroxybutanoyl-[acyl-carrier protein] <=> But-2-enoyl-[acyl-carrier protein] + H2O (R04428, EC 4.2.1.59). Catalysed by 3-hydroxyacyl-[acyl-carrier protein] dehydratase / trans-2-decenoyl-[acyl-carrier protein] isomerase: fabA (Q1W70_02495); 3-hydroxyacyl-[acyl-carrier-protein] dehydratase: fabZ (Q1W70_04740).
Step 4: But-2-enoyl-[acyl-carrier protein] <=> Butyryl-[acp]. Butyryl-[acp] + NAD+ <=> But-2-enoyl-[acyl-carrier protein] + NADH + H+ (R04429, EC 1.3.1.9). Catalysed by enoyl-[acyl-carrier protein] reductase I: fabI (Q1W70_24500). Alternatively: Butyryl-[acp] + NADP+ <=> But-2-enoyl-[acyl-carrier protein] + NADPH + H+ (R04430, EC 1.3.1.10). Catalysed by enoyl-[acyl-carrier protein] reductase I: fabI.
Step 5: Butyryl-[acp] + Malonyl-[acyl-carrier protein] => 3-Oxohexanoyl-[acp]. Butyryl-[acp] + Malonyl-[acyl-carrier protein] <=> 3-Oxohexanoyl-[acp] + CO2 + Acyl-carrier protein (R04952, EC 2.3.1.179, 2.3.1.41). Catalysed by 3-oxoacyl-[acyl-carrier-protein] synthase I: fabB, Q1W70_08175; 3-oxoacyl-[acyl-carrier-protein] synthase II: fabF, Q1W70_08190.
Step 6: 3-Oxohexanoyl-[acp] <=> (3R)-3-Hydroxyhexanoyl-[acyl-carrier protein]. (3R)-3-Hydroxyhexanoyl-[acyl-carrier protein] + NADP+ <=> 3-Oxohexanoyl-[acp] + NADPH + H+ (R04953, EC 1.1.1.100). Catalysed by 3-oxoacyl-[acyl-carrier protein] reductase: Q1W70_00095, fabG, Q1W70_06980, Q1W70_16010, Q1W70_18980, Q1W70_21045, Q1W70_25840.
Step 7: (3R)-3-Hydroxyhexanoyl-[acyl-carrier protein] <=> trans-Hex-2-enoyl-[acp]. (3R)-3-Hydroxyhexanoyl-[acyl-carrier protein] <=> trans-Hex-2-enoyl-[acp] + H2O (R04954, EC 4.2.1.59). Catalysed by 3-hydroxyacyl-[acyl-carrier protein] dehydratase / trans-2-decenoyl-[acyl-carrier protein] isomerase: fabA; 3-hydroxyacyl-[acyl-carrier-protein] dehydratase: fabZ.
Step 8: trans-Hex-2-enoyl-[acp] <=> Hexanoyl-[acp]. Hexanoyl-[acp] + NAD+ <=> trans-Hex-2-enoyl-[acp] + NADH + H+ (R04955, EC 1.3.1.9). Catalysed by enoyl-[acyl-carrier protein] reductase I: fabI. Alternatively: Hexanoyl-[acp] + NADP+ <=> trans-Hex-2-enoyl-[acp] + NADPH + H+ (R04956, EC 1.3.1.10). Catalysed by enoyl-[acyl-carrier protein] reductase I: fabI.
Step 9: Hexanoyl-[acp] + Malonyl-[acyl-carrier protein] => 3-Oxooctanoyl-[acp]. Hexanoyl-[acp] + Malonyl-[acyl-carrier protein] <=> 3-Oxooctanoyl-[acp] + CO2 + Acyl-carrier protein (R04957, EC 2.3.1.179, 2.3.1.41). Catalysed by 3-oxoacyl-[acyl-carrier-protein] synthase I: fabB, Q1W70_08175; 3-oxoacyl-[acyl-carrier-protein] synthase II: fabF, Q1W70_08190.
Step 10: 3-Oxooctanoyl-[acp] <=> (3R)-3-Hydroxyoctanoyl-[acyl-carrier protein]. (3R)-3-Hydroxyoctanoyl-[acyl-carrier protein] + NADP+ <=> 3-Oxooctanoyl-[acp] + NADPH + H+ (R04536, EC 1.1.1.100). Catalysed by 3-oxoacyl-[acyl-carrier protein] reductase: Q1W70_00095, fabG, Q1W70_06980, Q1W70_16010, Q1W70_18980, Q1W70_21045, Q1W70_25840.
Step 11: (3R)-3-Hydroxyoctanoyl-[acyl-carrier protein] <=> trans-Oct-2-enoyl-[acp]. (3R)-3-Hydroxyoctanoyl-[acyl-carrier protein] <=> trans-Oct-2-enoyl-[acp] + H2O (R04537, EC 4.2.1.59). Catalysed by 3-hydroxyacyl-[acyl-carrier protein] dehydratase / trans-2-decenoyl-[acyl-carrier protein] isomerase: fabA; 3-hydroxyacyl-[acyl-carrier-protein] dehydratase: fabZ.
Step 12: trans-Oct-2-enoyl-[acp] <=> Octanoyl-[acp]. Octanoyl-[acp] + NAD+ <=> trans-Oct-2-enoyl-[acp] + NADH + H+ (R04958, EC 1.3.1.9). Catalysed by enoyl-[acyl-carrier protein] reductase I: fabI. Alternatively: Octanoyl-[acp] + NADP+ <=> trans-Oct-2-enoyl-[acp] + NADPH + H+ (R04959, EC 1.3.1.10). Catalysed by enoyl-[acyl-carrier protein] reductase I: fabI.
Step 13: Octanoyl-[acp] + Malonyl-[acyl-carrier protein] => 3-Oxodecanoyl-[acp]. Octanoyl-[acp] + Malonyl-[acyl-carrier protein] <=> 3-Oxodecanoyl-[acp] + CO2 + Acyl-carrier protein (R04960, EC 2.3.1.179, 2.3.1.41). Catalysed by 3-oxoacyl-[acyl-carrier-protein] synthase I: fabB, Q1W70_08175; 3-oxoacyl-[acyl-carrier-protein] synthase II: fabF, Q1W70_08190.
Step 14: 3-Oxodecanoyl-[acp] <=> (3R)-3-Hydroxydecanoyl-[acyl-carrier protein]. (3R)-3-Hydroxydecanoyl-[acyl-carrier protein] + NADP+ <=> 3-Oxodecanoyl-[acp] + NADPH (R04534, EC 1.1.1.100). Catalysed by 3-oxoacyl-[acyl-carrier protein] reductase: Q1W70_00095, fabG, Q1W70_06980, Q1W70_16010, Q1W70_18980, Q1W70_21045, Q1W70_25840.
Step 15: (3R)-3-Hydroxydecanoyl-[acyl-carrier protein] <=> trans-Dec-2-enoyl-[acp]. (3R)-3-Hydroxydecanoyl-[acyl-carrier protein] <=> trans-Dec-2-enoyl-[acp] + H2O (R04535, EC 4.2.1.59). Catalysed by 3-hydroxyacyl-[acyl-carrier protein] dehydratase / trans-2-decenoyl-[acyl-carrier protein] isomerase: fabA; 3-hydroxyacyl-[acyl-carrier-protein] dehydratase: fabZ.
Step 16: trans-Dec-2-enoyl-[acp] <=> Decanoyl-[acp]. Decanoyl-[acp] + NAD+ <=> trans-Dec-2-enoyl-[acp] + NADH + H+ (R04961, EC 1.3.1.9). Catalysed by enoyl-[acyl-carrier protein] reductase I: fabI. Alternatively: Decanoyl-[acp] + NADP+ <=> trans-Dec-2-enoyl-[acp] + NADPH + H+ (R04962, EC 1.3.1.10). Catalysed by enoyl-[acyl-carrier protein] reductase I: fabI.
Step 17: Decanoyl-[acp] + Malonyl-[acyl-carrier protein] => 3-Oxododecanoyl-[acp]. Decanoyl-[acp] + Malonyl-[acyl-carrier protein] <=> 3-Oxododecanoyl-[acp] + CO2 + Acyl-carrier protein (R04963, EC 2.3.1.179, 2.3.1.41). Catalysed by 3-oxoacyl-[acyl-carrier-protein] synthase I: fabB, Q1W70_08175; 3-oxoacyl-[acyl-carrier-protein] synthase II: fabF, Q1W70_08190.
Step 18: 3-Oxododecanoyl-[acp] <=> (3R)-3-Hydroxydodecanoyl-[acyl-carrier protein]. (3R)-3-Hydroxydodecanoyl-[acyl-carrier protein] + NADP+ <=> 3-Oxododecanoyl-[acp] + NADPH + H+ (R04964, EC 1.1.1.100). Catalysed by 3-oxoacyl-[acyl-carrier protein] reductase: Q1W70_00095, fabG, Q1W70_06980, Q1W70_16010, Q1W70_18980, Q1W70_21045, Q1W70_25840.
Step 19: (3R)-3-Hydroxydodecanoyl-[acyl-carrier protein] <=> trans-Dodec-2-enoyl-[acp]. (3R)-3-Hydroxydodecanoyl-[acyl-carrier protein] <=> trans-Dodec-2-enoyl-[acp] + H2O (R04965, EC 4.2.1.59). Catalysed by 3-hydroxyacyl-[acyl-carrier protein] dehydratase / trans-2-decenoyl-[acyl-carrier protein] isomerase: fabA; 3-hydroxyacyl-[acyl-carrier-protein] dehydratase: fabZ.
Step 20: trans-Dodec-2-enoyl-[acp] <=> Dodecanoyl-[acyl-carrier protein]. Dodecanoyl-[acyl-carrier protein] + NAD+ <=> trans-Dodec-2-enoyl-[acp] + NADH + H+ (R04724, EC 1.3.1.9). Catalysed by enoyl-[acyl-carrier protein] reductase I: fabI. Alternatively: Dodecanoyl-[acyl-carrier protein] + NADP+ <=> trans-Dodec-2-enoyl-[acp] + NADPH + H+ (R04725, EC 1.3.1.10). Catalysed by enoyl-[acyl-carrier protein] reductase I: fabI.
Step 21: Dodecanoyl-[acyl-carrier protein] + Malonyl-[acyl-carrier protein] => 3-Oxotetradecanoyl-[acp]. Dodecanoyl-[acyl-carrier protein] + Malonyl-[acyl-carrier protein] <=> 3-Oxotetradecanoyl-[acp] + CO2 + Acyl-carrier protein (R04726, EC 2.3.1.179, 2.3.1.41). Catalysed by 3-oxoacyl-[acyl-carrier-protein] synthase I: fabB, Q1W70_08175; 3-oxoacyl-[acyl-carrier-protein] synthase II: fabF, Q1W70_08190.
Step 22: 3-Oxotetradecanoyl-[acp] <=> (3R)-3-Hydroxytetradecanoyl-[acyl-carrier protein]. (3R)-3-Hydroxytetradecanoyl-[acyl-carrier protein] + NADP+ <=> 3-Oxotetradecanoyl-[acp] + NADPH + H+ (R04566, EC 1.1.1.100). Catalysed by 3-oxoacyl-[acyl-carrier protein] reductase: Q1W70_00095, fabG, Q1W70_06980, Q1W70_16010, Q1W70_18980, Q1W70_21045, Q1W70_25840.
Step 23: (3R)-3-Hydroxytetradecanoyl-[acyl-carrier protein] <=> trans-Tetradec-2-enoyl-[acp]. (3R)-3-Hydroxytetradecanoyl-[acyl-carrier protein] <=> trans-Tetradec-2-enoyl-[acp] + H2O (R04568, EC 4.2.1.59). Catalysed by 3-hydroxyacyl-[acyl-carrier protein] dehydratase / trans-2-decenoyl-[acyl-carrier protein] isomerase: fabA; 3-hydroxyacyl-[acyl-carrier-protein] dehydratase: fabZ.
Step 24: trans-Tetradec-2-enoyl-[acp] <=> Tetradecanoyl-[acp]. Tetradecanoyl-[acp] + NAD+ <=> trans-Tetradec-2-enoyl-[acp] + NADH + H+ (R04966, EC 1.3.1.9). Catalysed by enoyl-[acyl-carrier protein] reductase I: fabI. Alternatively: Tetradecanoyl-[acp] + NADP+ <=> trans-Tetradec-2-enoyl-[acp] + NADPH + H+ (R04967, EC 1.3.1.10). Catalysed by enoyl-[acyl-carrier protein] reductase I: fabI.
Step 25: Tetradecanoyl-[acp] + Malonyl-[acyl-carrier protein] => 3-Oxohexadecanoyl-[acp]. Tetradecanoyl-[acp] + Malonyl-[acyl-carrier protein] <=> 3-Oxohexadecanoyl-[acp] + CO2 + Acyl-carrier protein (R04968, EC 2.3.1.179, 2.3.1.41). Catalysed by 3-oxoacyl-[acyl-carrier-protein] synthase I: fabB, Q1W70_08175; 3-oxoacyl-[acyl-carrier-protein] synthase II: fabF, Q1W70_08190.
Step 26: 3-Oxohexadecanoyl-[acp] <=> (3R)-3-Hydroxypalmitoyl-[acyl-carrier protein]. (3R)-3-Hydroxypalmitoyl-[acyl-carrier protein] + NADP+ <=> 3-Oxohexadecanoyl-[acp] + NADPH + H+ (R04543, EC 1.1.1.100). Catalysed by 3-oxoacyl-[acyl-carrier protein] reductase: Q1W70_00095, fabG, Q1W70_06980, Q1W70_16010, Q1W70_18980, Q1W70_21045, Q1W70_25840.
Step 27: (3R)-3-Hydroxypalmitoyl-[acyl-carrier protein] <=> trans-Hexadec-2-enoyl-[acp]. (3R)-3-Hydroxypalmitoyl-[acyl-carrier protein] <=> trans-Hexadec-2-enoyl-[acp] + H2O (R04544, EC 4.2.1.59). Catalysed by 3-hydroxyacyl-[acyl-carrier protein] dehydratase / trans-2-decenoyl-[acyl-carrier protein] isomerase: fabA; 3-hydroxyacyl-[acyl-carrier-protein] dehydratase: fabZ.
Step 28: trans-Hexadec-2-enoyl-[acp] <=> Hexadecanoyl-[acp]. Hexadecanoyl-[acp] + NAD+ <=> trans-Hexadec-2-enoyl-[acp] + NADH + H+ (R04969, EC 1.3.1.9). Catalysed by enoyl-[acyl-carrier protein] reductase I: fabI. Alternatively: Hexadecanoyl-[acp] + NADP+ <=> trans-Hexadec-2-enoyl-[acp] + NADPH + H+ (R04970, EC 1.3.1.10). Catalysed by enoyl-[acyl-carrier protein] reductase I: fabI.

## Reaction sequence 2 (genes listed for only part of it)
Step 1: Acetyl-CoA <=> Malonyl-CoA. ATP + Acetyl-CoA + HCO3- <=> ADP + Orthophosphate + Malonyl-CoA (R00742, EC 6.4.1.2). Catalysed by acetyl-CoA carboxylase, biotin carboxylase subunit: accC (Q1W70_07160); acetyl-CoA carboxylase carboxyl transferase subunit alpha: Q1W70_04715; acetyl-CoA carboxylase carboxyl transferase subunit beta: accD (Q1W70_20245); acetyl-CoA carboxylase biotin carboxyl carrier protein: accB (Q1W70_07155), Q1W70_16920.
Step 2: Malonyl-CoA => Malonyl-[acyl-carrier protein]. Malonyl-CoA + Acyl-carrier protein <=> CoA + Malonyl-[acyl-carrier protein] (R01626, EC 2.3.1.39). Catalysed by [acyl-carrier-protein] S-malonyltransferase: fabD (Q1W70_02200).
Step 3: From the substrate of step 1: Acetyl-CoA => Acetyl-[acyl-carrier protein]. Reaction R01624. No gene is listed for this step.
Step 4: Acetyl-[acyl-carrier protein] + Malonyl-[acyl-carrier protein] => Acetoacetyl-[acp]. Reaction R04355 (fabB, Q1W70_08175, fabF, Q1W70_08190), as in step 1 of reaction sequence 1.
* Alternative to steps 3-4: Acetyl-CoA + Malonyl-[acyl-carrier protein] => Acetoacetyl-[acp]. Acetyl-CoA + Malonyl-[acyl-carrier protein] <=> Acetoacetyl-[acp] + CoA + CO2 (R10707, EC 2.3.1.180). Catalysed by 3-oxoacyl-[acyl-carrier-protein] synthase III: Q1W70_02985.

## Further reactions
* Hexadecanoic acid => Palmitoyl-CoA. ATP + Hexadecanoic acid + CoA <=> AMP + Palmitoyl-CoA + Diphosphate (R01280, EC 6.2.1.3). Catalysed by long-chain-fatty-acid---CoA ligase: Q1W70_02460, fadD2 (Q1W70_16790), fadD1 (Q1W70_16795).
* Acyl-[acyl-carrier protein] + Malonyl-[acyl-carrier protein] => 3-Oxoacyl-[acyl-carrier protein]. Acyl-[acyl-carrier protein] + Malonyl-[acyl-carrier protein] <=> 3-Oxoacyl-[acyl-carrier protein] + CO2 + Acyl-carrier protein (R02768, EC 2.3.1.179, 2.3.1.41). Catalysed by 3-oxoacyl-[acyl-carrier-protein] synthase I: fabB, Q1W70_08175; 3-oxoacyl-[acyl-carrier-protein] synthase II: fabF, Q1W70_08190.
* 3-Oxoacyl-[acyl-carrier protein] <=> (3R)-3-Hydroxyacyl-[acyl-carrier protein]. (3R)-3-Hydroxyacyl-[acyl-carrier protein] + NADP+ <=> 3-Oxoacyl-[acyl-carrier protein] + NADPH + H+ (R02767, EC 1.1.1.100). Catalysed by 3-oxoacyl-[acyl-carrier protein] reductase: Q1W70_00095, fabG, Q1W70_06980, Q1W70_16010, Q1W70_18980, Q1W70_21045, Q1W70_25840.
* (3R)-3-Hydroxyacyl-[acyl-carrier protein] <=> trans-2,3-Dehydroacyl-[acyl-carrier protein]. (3R)-3-Hydroxyacyl-[acyl-carrier protein] <=> trans-2,3-Dehydroacyl-[acyl-carrier protein] + H2O (R10208, EC 4.2.1.59). Catalysed by 3-hydroxyacyl-[acyl-carrier protein] dehydratase / trans-2-decenoyl-[acyl-carrier protein] isomerase: fabA; 3-hydroxyacyl-[acyl-carrier-protein] dehydratase: fabZ.
* trans-2,3-Dehydroacyl-[acyl-carrier protein] <=> Acyl-[acyl-carrier protein]. Acyl-[acyl-carrier protein] + NAD+ <=> trans-2,3-Dehydroacyl-[acyl-carrier protein] + NADH + H+ (R01403, EC 1.3.1.9). Catalysed by enoyl-[acyl-carrier protein] reductase I: fabI.
* trans-2,3-Dehydroacyl-[acyl-carrier protein] <=> Acyl-[acyl-carrier protein]. Acyl-[acyl-carrier protein] + NADP+ <=> trans-2,3-Dehydroacyl-[acyl-carrier protein] + NADPH + H+ (R01404, EC 1.3.1.10). Catalysed by enoyl-[acyl-carrier protein] reductase I: fabI.
* Hexadecanoyl-[acp] + Malonyl-[acyl-carrier protein] => 3-Oxostearoyl-[acp]. Hexadecanoyl-[acp] + Malonyl-[acyl-carrier protein] <=> 3-Oxostearoyl-[acp] + Acyl-carrier protein + CO2 (R07762, EC 2.3.1.179, 2.3.1.41). Catalysed by 3-oxoacyl-[acyl-carrier-protein] synthase I: fabB, Q1W70_08175; 3-oxoacyl-[acyl-carrier-protein] synthase II: fabF, Q1W70_08190.
* 3-Oxostearoyl-[acp] <=> (3R)-3-Hydroxyoctadecanoyl-[acyl-carrier protein]. 3-Oxostearoyl-[acp] + NADPH + H+ <=> (3R)-3-Hydroxyoctadecanoyl-[acyl-carrier protein] + NADP+ (R07763, EC 1.1.1.100). Catalysed by 3-oxoacyl-[acyl-carrier protein] reductase: Q1W70_00095, fabG, Q1W70_06980, Q1W70_16010, Q1W70_18980, Q1W70_21045, Q1W70_25840.
* (3R)-3-Hydroxyoctadecanoyl-[acyl-carrier protein] <=> (2E)-Octadecenoyl-[acp]. (3R)-3-Hydroxyoctadecanoyl-[acyl-carrier protein] <=> (2E)-Octadecenoyl-[acp] + H2O (R07764, EC 2.3.1.-, 4.2.1.-). Catalysed by 3-hydroxyacyl-[acyl-carrier-protein] dehydratase: fabZ.
* (2E)-Octadecenoyl-[acp] <=> Octadecanoyl-[acyl-carrier protein]. (2E)-Octadecenoyl-[acp] + NADH + H+ <=> Octadecanoyl-[acyl-carrier protein] + NAD+ (R07765, EC 1.3.1.9). Catalysed by enoyl-[acyl-carrier protein] reductase I: fabI.
* trans-Dec-2-enoyl-[acp] <=> cis-Dec-3-enoyl-[acp] (R07639, EC 5.3.3.14). Catalysed by 3-hydroxyacyl-[acyl-carrier protein] dehydratase / trans-2-decenoyl-[acyl-carrier protein] isomerase: fabA.
* Long-chain fatty acid => Long-chain acyl-CoA. ATP + Long-chain fatty acid + CoA <=> AMP + Diphosphate + Long-chain acyl-CoA (R00390, EC 6.2.1.3). Catalysed by long-chain-fatty-acid---CoA ligase: Q1W70_02460, fadD2, fadD1.

## Other genes on the map
* acpP (Q1W70_02190): acyl carrier protein [K02078]
* Q1W70_08110: phosphopantetheine-binding protein [K02078]
* Q1W70_08115: acyl carrier protein [K02078]
* Q1W70_27020: acyl carrier protein [K02078]

This pathway is Fatty acid biosynthesis - Pseudomonas kielensis.
KEGG pathway pkj00061
Class: Metabolism > Lipid metabolism

## Modules complete in this genome
* beta-Oxidation, acyl-CoA synthesis (M00086)
* Fatty acid biosynthesis, initiation (M00082)
* Fatty acid biosynthesis, elongation (M00083)
